# Phytohormone action > jasmonic acid > conjugation and degradation > jasmonoyl-amino acid synthetase (JAR1)

Organism: Elaeis guineensis
Source: MapMan bin assignment (PLAZA 5.0)

Genes assigned to this bin (2):
- p5.00_sc00018_p0081
- p5.00_sc00050_p0066

Identifier: 11.7.3.2
Parent bin: Phytohormone action > jasmonic acid > conjugation and degradation
